Pathway: Human immunodeficiency virus 1 infection - Miniopterus natalensis (Natal long-fingered bat)
KEGG pathway mna05170
Organism: Miniopterus natalensis (Natal long-fingered bat) (Eukaryotes > Animals > Mammals > Chiroptera)
Genes are placed on KEGG's reference pathway by orthology. The organism may not use every step.
Class: Human Diseases > Infectious disease: viral

Human immunodeficiency virus type 1 (HIV-1) , the causative agent of AIDS (acquired immunodeficiency syndrome), is a lentivirus belonging to the Retroviridae family. The primary cell surface receptor for HIV-1, the CD4 protein, and the co-receptor for HIV-1, either CCR5 or CXCR4, are found on macrophages and T lymphocytes. At the earliest step, sequential binding of virus envelope (Env) glycoprotein gp120 to CD4 and the co-receptor CCR5 or CXCR4 facilitates HIV-1 entry and has the potential to trigger critical signaling that may favor viral replication. At advanced stages of the disease, HIV-1 infection results in dramatic induction of T-cell (CD4+ T and CD8+ T cell) apoptosis both in infected and uninfected bystander T cells, a hallmark of HIV-1 pathogenesis. On the contrary, macrophages are resistant to the cytopathic effect of HIV-1 and produce virus for longer periods of time.

## Interactions and regulation (reference wiring, genes placed by orthology)
- FBXW11 group (FBXW11, BTRC, SKP1, CUL1, RBX1) inhibits CD4 by ubiquitination.
- CXCR4 activates GNAI3 group (GNAI3, GNAI1, GNAI2, GNAO1), GNAQ/GNA11 and GNB1 group (GNB1, GNB2, GNB3, GNB4, GNB5, GNG2, GNG3, GNG4, GNG5, GNG7, GNG8, GNG10, GNG11, GNG14, GNG12, GNG13, GNGT1, GNGT2, 107541861 [GNG10]).
- CXCR4 indirectly activates TNF.
- GNAI3 group activates PIK3CB group (PIK3CB, PIK3CD, PIK3CA, PIK3R3, PIK3R1, PIK3R2).
- PIK3CB group activates PTK2 and HRAS/KRAS/NRAS.
- PIK3CB group activates Phosphatidylinositol-3,4,5-trisphosphate.
- Phosphatidylinositol-3,4,5-trisphosphate activates AKT1/AKT3/AKT2.
- AKT1/AKT3/AKT2 inhibits BAD by phosphorylation.
- AKT1/AKT3/AKT2 indirectly activates MTOR and NFKB1/RELA.
- MTOR activates RPS6KB1/RPS6KB2 by phosphorylation.
- NFKB1/RELA indirectly activates FOS/JUN.
- PTK2 activates PTK2B.
- PTK2B binds PXN and CRK/CRKL.
- HRAS/KRAS/NRAS activates RAF1.
- RAF1 activates MAP2K1/MAP2K2 by phosphorylation.
- MAP2K1/MAP2K2 activates MAPK3/MAPK1 by phosphorylation.
- GNAQ/GNA11 activates PLCG1/PLCG2.
- PLCG1/PLCG2 activates D-myo-Inositol 1,4,5-trisphosphate and Diacylglycerol.
- Diacylglycerol indirectly activates PRKCA/PRKCB/PRKCG.
- D-myo-Inositol 1,4,5-trisphosphate activates ITPR1/ITPR2/ITPR3.
- TNF activates TNFRSF1B.
- TNFRSF1B indirectly inhibits BCL2L1.
- GNB1 group activates RAC1/RAC2/RAC3.
- RAC1/RAC2/RAC3 activates PAK1 group (PAK1, PAK2, PAK3, PAK4, PAK5, PAK6).
- PAK1 group activates LIMK1/LIMK2.
- LIMK1/LIMK2 activates CFL2/CFL1.
- 107529376 [CCR5] activates GNAI3 group, GNAQ/GNA11 and GNB1 group.
- 107529376 [CCR5] indirectly activates TNF.
- Calcium cation activates CALML3 group (CALML3, CALML5, CALM3, CALML6, CALM2, CALM1, CALML4) and PRKCA/PRKCB/PRKCG.
- CALML3 group binds PPP3CA group (PPP3CA, PPP3CB, PPP3CC, PPP3R1).
- PPP3CA group activates NFATC1 group (NFATC1, NFATC2, NFATC3, NFATC4) by dephosphorylation.
- TLR2 activates MYD88.
- MYD88 activates the complex of IRAK1 + IRAK4.
- The complex of IRAK1 + IRAK4 activates TRAF6.
- TRAF6 activates the complex of MAP3K7 + TAB1 + TAB2.
- The complex of MAP3K7 + TAB1 + TAB2 activates CHUK/IKBKB/IKBKG.
- The complex of MAP3K7 + TAB1 + TAB2 indirectly activates MAPK3/MAPK1, MAPK13 group (MAPK13, MAPK14, MAPK12, MAPK11) and MAPK10/MAPK8/MAPK9.
- MAPK13 group activates FOS/JUN.
- FOS/JUN induces expression of TNF.
- TLR4 activates MYD88.
- NFKB1/RELA induces expression of IFNB1 and TNF.
- CGAS activates Cyclic GMP-AMP.
- Cyclic GMP-AMP activates STING1.
- STING1 activates TBK1.
- TBK1 activates IRF3 by phosphorylation.
- IRF3 induces expression of IFNB1, 107531231 [APOBEC3]/107531232 [APOBEC3], SAMHD1, 107538608 [TRIM5]/107538665 [TRIM5]/107540508 [TRIM5] and BST2.
- TNF activates TNFRSF1A.
- TNFRSF1A activates the complex of RIPK1 + TRADD + TRAF5 and the complex of FADD + TRADD.
- The complex of FADD + TRADD activates CASP8.
- CASP8 activates CASP3 and BID.
- BID activates BAX and BAK1.
- BAK1 activates CYCS/107536673 [CYC]/107533212 [CYC].
- CYCS/107536673 [CYC]/107533212 [CYC] activates CASP9.
- CASP9 activates CASP3.
- BAX activates CYCS/107536673 [CYC]/107533212 [CYC].
- The complex of RIPK1 + TRADD + TRAF5 + TRAF2 activates CHUK/IKBKB/IKBKG, MAP2K3/MAP2K6 and MAP2K7.
- MAP2K7 activates MAPK10/MAPK8/MAPK9 by phosphorylation.
- MAPK10/MAPK8/MAPK9 activates FOS/JUN.
- MAP2K3/MAP2K6 activates MAPK13 group by phosphorylation.
- FASLG activates FAS.
- FAS activates the complex of FADD + TRADD.
- BAD inhibits BCL2.
- BCL2 inhibits BAX and BAK1.
- The complex of CUL4B/CUL4A + DDB1 + DCAF1 indirectly activates ATM/ATR.
- ATM/ATR activates CHEK1 by phosphorylation.
- CHEK1 activates WEE2/WEE1 by phosphorylation.
- CHEK1 inhibits CDC25C by phosphorylation.
- CDC25C activates CDK1 by dephosphorylation.
- WEE2/WEE1 inhibits CDK1 by phosphorylation.
- CD3E group (CD3E, CD3G, CD3D, CD247, 107531685 [TRAV]) indirectly inhibits FASLG.
- The complex of TAP1/TAP2 + TAPBP binds the complex of PDIA3 + CALR/107538021 [CALR].
- The complex of PDIA3 + CALR/107538021 [CALR] binds 107538488 [MHC1] group (107538488 [MHC1], 107538961 [MHC1], 107525813 [MHC1], 107546126 [MHC1], 107546127 [MHC1], 107528441 [MHC1]).
- 107538488 [MHC1] group binds B2M.
- 107538488 [MHC1] group changes state to 107538488 [MHC1] group.
- 107538488 [MHC1] group binds AP1B1 group (AP1B1, AP1G1, AP1G2, AP1M2, AP1M1, AP1S1, AP1S2, AP1S3).
- The complex of ELOB + CUL5 + ELOC activates 107531231 [APOBEC3]/107531232 [APOBEC3] by ubiquitination.

## Genes
- CD4 (107544013): T-cell surface glycoprotein CD4 [K06454]
- FBXW11 (107535702): F-box/WD repeat-containing protein 11 isoform X1 [K03362]
- BTRC (107542570): F-box/WD repeat-containing protein 1A isoform X1 [K03362]
- SKP1 (107525395): S-phase kinase-associated protein 1 [K03094]
- CUL1 (107523767): cullin-1 isoform X1 [K03347]
- RBX1 (107531277): E3 ubiquitin-protein ligase RBX1 [K03868; EC 2.3.2.32]
- CXCR4 (107531145): C-X-C chemokine receptor type 4 [K04189]
- 107529376: C-C chemokine receptor type 5-like isoform X1 [K04180]
- GNAI3 (107545320): guanine nucleotide-binding protein G(k) subunit alpha [K04630]
- GNAI1 (107540752): guanine nucleotide-binding protein G(i) subunit alpha-1 [K04630]
- GNAI2 (107545079): guanine nucleotide-binding protein G(i) subunit alpha-2 [K04630]
- GNAO1 (107543463): guanine nucleotide-binding protein G(o) subunit alpha isoform X1 [K04534]
- PIK3CB (107532628): phosphatidylinositol 4,5-bisphosphate 3-kinase catalytic subunit beta isoform isoform X1 [K00922; EC 2.7.1.153]
- PIK3CD (107538463): phosphatidylinositol 4,5-bisphosphate 3-kinase catalytic subunit delta isoform [K00922; EC 2.7.1.153]
- PIK3CA (107541106): phosphatidylinositol 4,5-bisphosphate 3-kinase catalytic subunit alpha isoform [K00922; EC 2.7.1.153]
- PIK3R3 (107526728): phosphatidylinositol 3-kinase regulatory subunit gamma [K02649]
- PIK3R1 (107529317): phosphatidylinositol 3-kinase regulatory subunit alpha isoform X1 [K02649]
- PIK3R2 (107535325): phosphatidylinositol 3-kinase regulatory subunit beta [K02649]
- PTK2 (107533206): focal adhesion kinase 1 isoform X1 [K05725; EC 2.7.10.2]
- PTK2B (107538557): protein-tyrosine kinase 2-beta [K05871; EC 2.7.10.2]
- PXN (107528505): paxillin isoform X1 [K05760]
- CRK (107535608): adapter molecule crk isoform X1 [K04438]
- CRKL (107530545): crk-like protein [K04438]
- AKT1 (107542383): RAC-alpha serine/threonine-protein kinase [K04456; EC 2.7.11.1]
- AKT3 (107528331): RAC-gamma serine/threonine-protein kinase isoform X1 [K04456; EC 2.7.11.1]
- AKT2 (107534199): RAC-beta serine/threonine-protein kinase isoform X1 [K04456; EC 2.7.11.1]
- MTOR (107540994): serine/threonine-protein kinase mTOR [K07203; EC 2.7.11.1]
- RPS6KB1 (107530082): ribosomal protein S6 kinase beta-1 isoform X1 [K04688; EC 2.7.11.1]
- RPS6KB2 (107537414): ribosomal protein S6 kinase beta-2 isoform X1 [K04688; EC 2.7.11.1]
- NFKB1 (107545508): nuclear factor NF-kappa-B p105 subunit isoform X1 [K02580]
- RELA (107533544): transcription factor p65 [K04735]
- FOS (107533821): LOW QUALITY PROTEIN: proto-oncogene c-Fos [K04379]
- JUN (107536966): transcription factor AP-1 [K04448]
- BAD (107539805): bcl2-associated agonist of cell death [K02158]
- HRAS (107542351): GTPase HRas isoform X1 [K02833]
- KRAS (107525258): GTPase KRas [K07827]
- NRAS (107545303): GTPase NRas [K07828]
- RAF1 (107534729): RAF proto-oncogene serine/threonine-protein kinase [K04366; EC 2.7.11.1]
- MAP2K1 (107533801): dual specificity mitogen-activated protein kinase kinase 1 [K04368; EC 2.7.12.2]
- MAP2K2 (107525695): dual specificity mitogen-activated protein kinase kinase 2 [K04369; EC 2.7.12.2]
- MAPK3 (107541504): LOW QUALITY PROTEIN: mitogen-activated protein kinase 3 [K04371; EC 2.7.11.24]
- MAPK1 (107530451): mitogen-activated protein kinase 1 [K04371; EC 2.7.11.24]
- GNAQ (107544926): guanine nucleotide-binding protein G(q) subunit alpha [K04634]
- GNA11 (107544328): guanine nucleotide-binding protein subunit alpha-11 [K04635]
- PLCG1 (107542131): 1-phosphatidylinositol 4,5-bisphosphate phosphodiesterase gamma-1 [K01116; EC 3.1.4.11]
- PLCG2 (107524904): 1-phosphatidylinositol 4,5-bisphosphate phosphodiesterase gamma-2 [K05859; EC 3.1.4.11]
- ITPR1 (107529142): inositol 1,4,5-trisphosphate receptor type 1 [K04958]
- ITPR2 (107525255): inositol 1,4,5-trisphosphate receptor type 2 [K04959]
- ITPR3 (107541588): inositol 1,4,5-trisphosphate receptor type 3 [K04960]
- CALML3 (107542429): calmodulin-like protein 3 [K02183]
- CALML5 (107542435): calmodulin-like protein 5 [K02183]
- CALM3 (107536794): calmodulin [K02183]
- CALML6 (107540147): calmodulin-like protein 6 [K02183]
- CALM2 (107544318): calmodulin isoform X1 [K02183]
- CALM1 (107531584): calmodulin [K02183]
- CALML4 (107525969): calmodulin-like protein 4 [K02183]
- PPP3CA (107545505): serine/threonine-protein phosphatase 2B catalytic subunit alpha isoform isoform X1 [K04348; EC 3.1.3.16]
- PPP3CB (107545813): serine/threonine-protein phosphatase 2B catalytic subunit beta isoform isoform X1 [K04348; EC 3.1.3.16]
- PPP3CC (107536108): serine/threonine-protein phosphatase 2B catalytic subunit gamma isoform isoform X1 [K04348; EC 3.1.3.16]
- PPP3R1 (107545969): calcineurin subunit B type 1 [K06268]
- NFATC1 (107541561): nuclear factor of activated T-cells, cytoplasmic 1 [K04446]
- NFATC2 (107538236): nuclear factor of activated T-cells, cytoplasmic 2 isoform X1 [K17332]
- NFATC3 (107527885): nuclear factor of activated T-cells, cytoplasmic 3 isoform X1 [K17333]
- NFATC4 (107531741): nuclear factor of activated T-cells, cytoplasmic 4 [K17334]
- PRKCA (107538300): protein kinase C alpha type [K02677; EC 2.7.11.13]
- PRKCB (107544745): protein kinase C beta type [K19662; EC 2.7.11.13]
- PRKCG (107540426): protein kinase C gamma type [K19663; EC 2.7.11.13]
- GNB1 (107540160): guanine nucleotide-binding protein G(I)/G(S)/G(T) subunit beta-1 [K04536]
- GNB2 (107540939): guanine nucleotide-binding protein G(I)/G(S)/G(T) subunit beta-2 [K04537]
- GNB3 (107544078): guanine nucleotide-binding protein G(I)/G(S)/G(T) subunit beta-3 [K07825]
- GNB4 (107541113): guanine nucleotide-binding protein subunit beta-4 [K04538]
- GNB5 (107546541): guanine nucleotide-binding protein subunit beta-5 [K04539]
- GNG2 (107525867): guanine nucleotide-binding protein G(I)/G(S)/G(O) subunit gamma-2 [K07826]
- GNG3 (107543109): guanine nucleotide-binding protein G(I)/G(S)/G(O) subunit gamma-3 [K04540]
- GNG4 (107527185): guanine nucleotide-binding protein G(I)/G(S)/G(O) subunit gamma-4 [K04541]
- GNG5 (107543194): guanine nucleotide-binding protein G(I)/G(S)/G(O) subunit gamma-5 [K04542]
- GNG7 (107534609): guanine nucleotide-binding protein G(I)/G(S)/G(O) subunit gamma-7 [K04543]
- GNG8 (107536795): guanine nucleotide-binding protein G(I)/G(S)/G(O) subunit gamma-8 [K04544]
- 107541861: guanine nucleotide-binding protein G(I)/G(S)/G(O) subunit gamma-10 [K04545]
- GNG10 (107537622): guanine nucleotide-binding protein G(I)/G(S)/G(O) subunit gamma-10-like [K04545]
- GNG11 (107541673): guanine nucleotide-binding protein G(I)/G(S)/G(O) subunit gamma-11 [K04546]
- GNG14 (107541527): guanine nucleotide-binding protein G(I)/G(S)/G(O) subunit gamma-7-like [K04347]
- GNG12 (107533406): guanine nucleotide-binding protein G(I)/G(S)/G(O) subunit gamma-12 [K04347]
- GNG13 (107533363): guanine nucleotide-binding protein G(I)/G(S)/G(O) subunit gamma-13 [K04547]
- GNGT1 (107541750): guanine nucleotide-binding protein G(T) subunit gamma-T1 [K04548]
- GNGT2 (107539173): guanine nucleotide-binding protein G(I)/G(S)/G(O) subunit gamma-T2 [K04549]
- RAC1 (107537599): LOW QUALITY PROTEIN: ras-related C3 botulinum toxin substrate 1 [K04392]
- RAC2 (107545262): ras-related C3 botulinum toxin substrate 2 [K07860]
- RAC3 (107539040): ras-related C3 botulinum toxin substrate 3 [K07861]
- PAK1 (107524443): serine/threonine-protein kinase PAK 1 [K04409; EC 2.7.11.1]
- PAK2 (107527275): serine/threonine-protein kinase PAK 2 [K04410; EC 2.7.11.1]
- PAK3 (107525908): serine/threonine-protein kinase PAK 3 [K05733; EC 2.7.11.1]
- PAK4 (107544471): serine/threonine-protein kinase PAK 4 [K05734; EC 2.7.11.1]
- PAK5 (107536364): serine/threonine-protein kinase PAK 7 [K05736; EC 2.7.11.1]
- PAK6 (107543032): serine/threonine-protein kinase PAK 6 [K05735; EC 2.7.11.1]
- LIMK1 (107526542): LOW QUALITY PROTEIN: LIM domain kinase 1 [K05743; EC 2.7.11.1]
- LIMK2 (107526171): LIM domain kinase 2 isoform X1 [K05744; EC 2.7.11.1]
- CFL2 (107542803): cofilin-2 [K05765]
- CFL1 (107533619): cofilin-1 [K05765]
- TNF (107538974): tumor necrosis factor [K03156]
- TNFRSF1B (107531534): tumor necrosis factor receptor superfamily member 1B [K05141]
- BCL2L1 (107527777): bcl-2-like protein 1 [K04570]
- TLR2 (107525584): toll-like receptor 2 [K10159]
- TLR4 (107537636): toll-like receptor 4 [K10160]
- MYD88 (107524328): myeloid differentiation primary response protein MyD88 [K04729]
- IRAK4 (107528202): interleukin-1 receptor-associated kinase 4 isoform X1 [K04733; EC 2.7.11.1]
- IRAK1 (107538794): interleukin-1 receptor-associated kinase 1 [K04730; EC 2.7.11.1]
- TRAF6 (107531990): TNF receptor-associated factor 6 [K03175; EC 2.3.2.27]
- TAB1 (107531263): TGF-beta-activated kinase 1 and MAP3K7-binding protein 1 isoform X1 [K04403]
- TAB2 (107545742): TGF-beta-activated kinase 1 and MAP3K7-binding protein 2 [K04404]
- MAP3K7 (107533446): mitogen-activated protein kinase kinase kinase 7 isoform X1 [K04427; EC 2.7.11.25]
- CHUK (107542599): inhibitor of nuclear factor kappa-B kinase subunit alpha isoform X1 [K04467; EC 2.7.11.10]
- IKBKB (107523913): inhibitor of nuclear factor kappa-B kinase subunit beta isoform X1 [K07209; EC 2.7.11.10]
- IKBKG (107544156): NF-kappa-B essential modulator [K07210]
- NFKBIA (107526117): NF-kappa-B inhibitor alpha [K04734]
- IFNB1 (107531433): interferon beta [K05415]
- MAPK13 (107545565): mitogen-activated protein kinase 13 [K04441; EC 2.7.11.24]
- MAPK14 (107545613): mitogen-activated protein kinase 14 isoform X1 [K04441; EC 2.7.11.24]
- MAPK12 (107536041): mitogen-activated protein kinase 12 [K04441; EC 2.7.11.24]
- MAPK11 (107536051): mitogen-activated protein kinase 11 [K04441; EC 2.7.11.24]
- MAPK10 (107537133): mitogen-activated protein kinase 10 isoform X1 [K04440; EC 2.7.11.24]
- MAPK8 (107527953): mitogen-activated protein kinase 8 isoform X1 [K04440; EC 2.7.11.24]
- MAPK9 (107528432): mitogen-activated protein kinase 9 isoform X1 [K04440; EC 2.7.11.24]
- CGAS (107531610): cyclic GMP-AMP synthase [K17834; EC 2.7.7.86]
- STING1 (107530112): stimulator of interferon genes protein [K12654]
- TBK1 (107527094): serine/threonine-protein kinase TBK1 isoform X1 [K05410; EC 2.7.11.10]
- IRF3 (107531880): interferon regulatory factor 3 [K05411]
- 107531231: DNA dC->dU-editing enzyme APOBEC-3B-like [K18750; EC 3.5.4.-]
- 107531232: DNA dC->dU-editing enzyme APOBEC-3F-like [K18750; EC 3.5.4.-]
- SAMHD1 (107542147): deoxynucleoside triphosphate triphosphohydrolase SAMHD1 isoform X1 [K22544; EC 3.1.5.-]
- 107538608: tripartite motif-containing protein 5-like [K10648; EC 2.3.2.27]
- 107538665: tripartite motif-containing protein 5-like [K10648; EC 2.3.2.27]
- 107540508: tripartite motif-containing protein 5-like isoform X1 [K10648; EC 2.3.2.27]
- BST2 (107534285): bone marrow stromal antigen 2-like [K06731]
- TNFRSF1A (107544039): tumor necrosis factor receptor superfamily member 1A [K03158]
- RIPK1 (107542939): receptor-interacting serine/threonine-protein kinase 1 [K02861; EC 2.7.11.1]
- TRADD (107537536): tumor necrosis factor receptor type 1-associated DEATH domain protein [K03171]
- TRAF5 (107538857): TNF receptor-associated factor 5 [K09849]
- TRAF2 (107536208): TNF receptor-associated factor 2 [K03173; EC 2.3.2.27]
- MAP2K3 (107542219): dual specificity mitogen-activated protein kinase kinase 3 [K04432; EC 2.7.12.2]
- MAP2K6 (107528394): dual specificity mitogen-activated protein kinase kinase 6 isoform X1 [K04433; EC 2.7.12.2]
- MAP2K7 (107529906): dual specificity mitogen-activated protein kinase kinase 7 isoform X1 [K04431; EC 2.7.12.2]
- FASLG (107543787): tumor necrosis factor ligand superfamily member 6 [K04389]
- FAS (107543257): tumor necrosis factor receptor superfamily member 6 [K04390]
- FADD (107542171): FAS-associated death domain protein [K02373]
- CASP8 (107533931): caspase-8 [K04398; EC 3.4.22.61]
- BID (107537702): LOW QUALITY PROTEIN: BH3-interacting domain death agonist [K04726]
- BAX (107531901): apoptosis regulator BAX isoform X1 [K02159]
- BAK1 (107541604): bcl-2 homologous antagonist/killer [K14021]
- BCL2 (107545431): apoptosis regulator Bcl-2 [K02161]
- 107536673: cytochrome c [K08738]
- CYCS (107540285): cytochrome c [K08738]
- 107533212: cytochrome c [K08738]
- CASP9 (107531542): caspase-9 [K04399; EC 3.4.22.62]
- CASP3 (107535740): caspase-3 [K02187; EC 3.4.22.56]
- 107531685: uncharacterized protein LOC107531685 [K10784]
- CD3E (107530780): T-cell surface glycoprotein CD3 epsilon chain [K06451]
- CD3G (107530779): T-cell surface glycoprotein CD3 gamma chain [K06452]
- CD3D (107530792): T-cell surface glycoprotein CD3 delta chain [K06450]
- CD247 (107529052): T-cell surface glycoprotein CD3 zeta chain [K06453]
- TAP1 (107542669): antigen peptide transporter 1 isoform X1 [K05653; EC 7.4.2.14]
- TAP2 (107542666): antigen peptide transporter 2 [K05654; EC 7.4.2.14]
- TAPBP (107541594): tapasin [K08058]
- PDIA3 (107535925): protein disulfide-isomerase A3 [K08056; EC 5.3.4.1]
- CALR (107541519): calreticulin [K08057]
- 107538021: calreticulin-like [K08057]
- 107538488: patr class I histocompatibility antigen, A-2 alpha chain-like [K06751]
- 107538961: saoe class I histocompatibility antigen, A alpha chain-like [K06751]
- 107525813: saoe class I histocompatibility antigen, A alpha chain-like [K06751]
- 107546126: LOW QUALITY PROTEIN: BOLA class I histocompatibility antigen, alpha chain BL3-6-like [K06751]
- 107546127: class I histocompatibility antigen, Gogo-C*0101/C*0102 alpha chain-like [K06751]
- 107528441: H-2 class I histocompatibility antigen, Q10 alpha chain-like isoform X1 [K06751]
- AP1B1 (107526202): AP-1 complex subunit beta-1 isoform X1 [K12392]
- AP1G1 (107524286): AP-1 complex subunit gamma-1 isoform X1 [K12391]
- AP1G2 (107531711): AP-1 complex subunit gamma-like 2 [K12391]
- AP1M2 (107533243): AP-1 complex subunit mu-2 isoform X1 [K12393]
- AP1M1 (107534321): AP-1 complex subunit mu-1 [K12393]
- AP1S1 (107526506): AP-1 complex subunit sigma-1A [K12394]
- AP1S2 (107529515): AP-1 complex subunit sigma-2 isoform X1 [K12394]
- AP1S3 (107526690): AP-1 complex subunit sigma-3 [K12395]
- B2M (107536290): beta-2-microglobulin [K08055]
- ELOB (107535817): transcription elongation factor B polypeptide 2 [K03873]
- ELOC (107539552): transcription elongation factor B polypeptide 1 [K03872]
- CUL5 (107541207): cullin-5 isoform X1 [K10612]
- DCAF1 (107540191): protein VPRBP isoform X1 [K11789; EC 2.7.11.1]
- DDB1 (107527694): DNA damage-binding protein 1 isoform X1 [K10610]
- CUL4B (107537930): cullin-4B isoform X1 [K10609]
- CUL4A (107536950): cullin-4A isoform X1 [K10609]
- ATM (107541208): serine-protein kinase ATM isoform X1 [K04728; EC 2.7.11.1]
- ATR (107537979): serine/threonine-protein kinase ATR [K06640; EC 2.7.11.1]
- CHEK1 (107530590): serine/threonine-protein kinase Chk1 [K02216; EC 2.7.11.1]
- CDC25C (107530121): M-phase inducer phosphatase 3 isoform X1 [K05867; EC 3.1.3.48]
- WEE2 (107531098): wee1-like protein kinase 2 [K06632; EC 2.7.11.1]
- WEE1 (107532290): wee1-like protein kinase [K06632; EC 2.7.11.1]
- CCNB1 (107537801): G2/mitotic-specific cyclin-B1 isoform X1 [K05868]
- CCNB2 (107533754): G2/mitotic-specific cyclin-B2 [K21770]
- CCNB3 (107541465): G2/mitotic-specific cyclin-B3 [K21771]
- CDK1 (107543348): cyclin-dependent kinase 1 [K02087; EC 2.7.11.22, 2.7.11.23]

## Compounds on the reference map, across all species
Calcium cation; Diacylglycerol; D-myo-Inositol 1,4,5-trisphosphate; Phosphatidylinositol-3,4,5-trisphosphate; Cyclic GMP-AMP

## Related pathways
- Proteasome; MAPK signaling pathway; Calcium signaling pathway; NF-kappa B signaling pathway; Cell cycle; Protein processing in endoplasmic reticulum; Lysosome; mTOR signaling pathway; PI3K-Akt signaling pathway; Apoptosis; Antigen processing and presentation; Toll-like receptor signaling pathway; Cytosolic DNA-sensing pathway; TNF signaling pathway; Regulation of actin cytoskeleton
